EMBL GEMs Vibrio aerogenes CECT 7868: Glyoxylate and dicarboxylate metabolism
Organism: Vibrio aerogenes CECT 7868
4 reactions and 5 genes.
The model file names no subsystems; reactions are grouped by the subsystem or pathway that their identifiers have in BiGG, VMH, KEGG or MetaCyc, so a group may be only a fragment of its pathway.

1. Glycolate oxidase (GLYCTO1), EC 1.1.3.15
   Glycolate + O2 -> Glyoxylate + Hydrogen peroxide  (cytosol)
   Genes: WP_073605889.1

2. Glyoxylate oxidase (GLXO1)
   Glyoxylate + H2O + Nicotinamide adenine dinucleotide -> 2 H+ + Nicotinamide adenine dinucleotide - reduced + Oxalate  (cytosol)
   Genes: WP_073603206.1 or WP_073604299.1 or WP_073605490.1

3. Serine-glyoxilate aminotransferase (SPT_syn), EC 2.6.1.45
   Glyoxylate + L-Serine <-> Glycine + Hydroxypyruvate  (cytosol)

4. Glycine oxidase (GLYO1), EC 1.4.3.19, 1.4.3.3
   Glycine + H2O + O2 -> Glyoxylate + Hydrogen peroxide + Ammonium  (cytosol)
   Genes: WP_073602893.1